One subsystem of EMBL GEMs Streptomyces thermolilacinus SPC6, a genome-scale metabolic model of Streptomyces thermolilacinus SPC6: 20 reactions and 17 genes.
The model file names no subsystems; reactions are grouped by the subsystem or pathway that their identifiers have in BiGG, VMH, KEGG or MetaCyc, so a group may be only a fragment of its pathway.

1. 3-hydroxyisobutyryl-CoA hydrolase, EC 3.1.2.4
   H2O + (S)-3-Hydroxyisobutyryl-CoA -> CoA + H+ + 3-Hydroxy-2-methylpropanoate  (cytosol)

2. 3-hydroxyisobutyrate dehydrogenase, EC 1.1.1.35
   NAD+ + 3-Hydroxy-2-methylpropanoate -> H+ + NADH + (S)-Methylmalonate semialdehyde  (cytosol)

3. Acetolactate synthase, EC 2.2.1.6
   H+ + 2 Pyruvate -> (S)-2-Acetolactate + CO2  (cytosol)
   Genes: WP_023586410.1 and WP_023586411.1

4. Ketol-acid reductoisomerase (2,3-dihydroxy-3-methylbutanoate), EC 1.1.1.86
   (R)-2,3-Dihydroxy-3-methylbutanoate + NADP+ <-> (S)-2-Acetolactate + H+ + NADPH  (cytosol)
   Genes: WP_023586409.1

5. Acyl CoA dehydrogenase  isobutyryl CoA, EC 1.3.99.2
   O2 + 2 Isobutyryl-CoA -> 2 H2O + 2 2-Methylprop-2-enoyl-CoA  (cytosol)
   Genes: WP_023588569.1 or WP_023590732.1

6. Dihydroxy-acid dehydratase (2,3-dihydroxy-3-methylbutanoate), EC 4.2.1.9
   (R)-2,3-Dihydroxy-3-methylbutanoate -> 3-Methyl-2-oxobutanoate + H2O  (cytosol)
   Genes: WP_023587219.1

7. 2-isopropylmalate synthase, EC 2.3.3.13
   3-Methyl-2-oxobutanoate + Acetyl-CoA + H2O -> 3-Carboxy-3-hydroxy-4-methylpentanoate + CoA + H+  (cytosol)
   Genes: WP_023586390.1 or WP_023588199.1 or WP_023588796.1

8. 2-isopropylmalate hydratase, EC 4.2.1.33
   2-Isopropylmaleate + H2O <-> 3-Carboxy-3-hydroxy-4-methylpentanoate  (cytosol)
   Genes: WP_023586365.1 and WP_023586366.1

9. Valine dehydrogenase, EC 1.4.1.23, 1.4.1.9
   H2O + NAD+ + L-Valine <-> 3-Methyl-2-oxobutanoate + H+ + NADH + Ammonium  (cytosol)
   Genes: WP_023587556.1

10. Valine transaminase, EC 2.6.1.6
   2-Oxoglutarate + L-Valine <-> 3-Methyl-2-oxobutanoate + L-Glutamate  (cytosol)
   Genes: WP_023586395.1 or WP_023589600.1

11. Isoleucine transaminase, EC 2.6.1.42
   2-Oxoglutarate + L-Isoleucine <-> (S)-3-Methyl-2-oxopentanoate + L-Glutamate  (cytosol)
   Genes: WP_023586395.1 or WP_023589600.1

12. Leucine transaminase, EC 2.6.1.67
   2-Oxoglutarate + L-Leucine <-> 4-Methyl-2-oxopentanoate + L-Glutamate  (cytosol)
   Genes: WP_023586395.1 or WP_023589600.1

13. L leucine dehydrogenase, EC 1.4.1.9
   H2O + L-Leucine + NAD+ <-> 4-Methyl-2-oxopentanoate + H+ + NADH + Ammonium  (cytosol)
   Genes: WP_023587556.1

14. 3-isopropylmalate dehydrogenase, EC 1.1.1.85
   3-Carboxy-2-hydroxy-4-methylpentanoate + NAD+ -> 3-Carboxy-4-methyl-2-oxopentanoate + H+ + NADH  (cytosol)
   Genes: WP_023586396.1

15. 2-Oxo-4-methyl-3-carboxypentanoate decarboxylation, EC 1.1.1.85
   3-Carboxy-4-methyl-2-oxopentanoate + H+ -> 4-Methyl-2-oxopentanoate + CO2  (cytosol)
   Genes: none (spontaneous)

16. 3-isopropylmalate dehydratase, EC 4.2.1.33
   3-Carboxy-2-hydroxy-4-methylpentanoate <-> 2-Isopropylmaleate + H2O  (cytosol)
   Genes: WP_023586365.1 and WP_023586366.1

17. L-threonine deaminase, EC 4.3.1.19
   L-Threonine -> 2-Oxobutanoate + Ammonium  (cytosol)
   Genes: WP_023586817.1 or WP_023591216.1

18. 2-aceto-2-hydroxybutanoate synthase, EC 2.2.1.6
   2-Oxobutanoate + H+ + Pyruvate -> (S)-2-Aceto-2-hydroxybutanoate + CO2  (cytosol)

19. Ketol-acid reductoisomerase (2-Acetolactate), EC 1.1.1.86
   (S)-2-Aceto-2-hydroxybutanoate + H+ + NADPH <-> (R)-2,3-Dihydroxy-3-methylpentanoate + NADP+  (cytosol)
   Genes: WP_023586409.1

20. Dihydroxy-acid dehydratase (2,3-dihydroxy-3-methylpentanoate), EC 4.2.1.9
   (R)-2,3-Dihydroxy-3-methylpentanoate -> (S)-3-Methyl-2-oxopentanoate + H2O  (cytosol)
   Genes: WP_023587219.1

Genes: WP_023586410.1, WP_023586411.1, WP_023588569.1, WP_023590732.1, WP_023587219.1, WP_023586395.1, WP_023589600.1, WP_023586396.1, WP_023586365.1, WP_023586366.1, WP_023586390.1, WP_023588199.1, WP_023588796.1, WP_023586409.1, WP_023587556.1, WP_023586817.1, WP_023591216.1

Subsystem: Valine, leucine, and isoleucine metabolism